MapMan bin: Cellular respiration > oxidative phosphorylation > NADH dehydrogenase complex > non-core modules > alpha subcomplex > component NDUFA7
Species: Allium sativum
Database: MapMan bin assignment (PLAZA 5.0)
Identifier: 2.4.1.4.1.6
Parent bin: Cellular respiration > oxidative phosphorylation > NADH dehydrogenase complex > non-core modules > alpha subcomplex

Genes assigned to this bin (2):
- Asa2G01364
- Asa4G01867
